Protein homeostasis > ubiquitin-proteasome system > 26S proteasome > 19S regulatory particle > non-ATPase components > regulatory component RPN3
Cenchrus purpureus, MapMan bin assignment (PLAZA 5.0)

Identifier: 19.2.5.2.2.3
Parent bin: Protein homeostasis > ubiquitin-proteasome system > 26S proteasome > 19S regulatory particle > non-ATPase components

Genes assigned to this bin (6):
GWHGAORA007380 GWHGAORA012227 GWHGAORA012234 GWHGAORA037260 GWHGAORA037341 GWHGAORA048427
